# Fatty acid biosynthesis - Rhopilema esculentum
KEGG pathway res00061
Organism: Rhopilema esculentum (Eukaryotes > Animals > other Eumetazoa > Cnidarians)
Derived from the reference map by orthology, which does not show that the pathway is active here.
Only part of this genome's gene assignments is listed here.
Class: Metabolism > Lipid metabolism

## Fatty acid biosynthesis, initiation (module M00082, partly present)
1) Acetyl-CoA <=> Malonyl-CoA. ATP + Acetyl-CoA + HCO3- <=> ADP + Orthophosphate + Malonyl-CoA (R00742, EC 6.4.1.2). Catalysed by acetyl-CoA carboxylase / biotin carboxylase 1: 135691442.
2) Malonyl-CoA => Malonyl-[acyl-carrier protein]. Malonyl-CoA + Acyl-carrier protein <=> CoA + Malonyl-[acyl-carrier protein] (R01626, EC 2.3.1.39). Catalysed by [acyl-carrier-protein] S-malonyltransferase: 135690779.
3) From the substrate of step 1: Acetyl-CoA => Acetyl-[acyl-carrier protein]. Reaction R01624.
4) Acetyl-[acyl-carrier protein] + Malonyl-[acyl-carrier protein] => Acetoacetyl-[acp]. Acetyl-[acyl-carrier protein] + Malonyl-[acyl-carrier protein] <=> Acetoacetyl-[acp] + CO2 + Acyl-carrier protein (R04355, EC 2.3.1.179). Catalysed by 3-oxoacyl-[acyl-carrier-protein] synthase II: 135682276.

## Further reactions
- Butyryl-[acp] + Malonyl-[acyl-carrier protein] => 3-Oxohexanoyl-[acp]. Butyryl-[acp] + Malonyl-[acyl-carrier protein] <=> 3-Oxohexanoyl-[acp] + CO2 + Acyl-carrier protein (R04952, EC 2.3.1.179). Catalysed by 3-oxoacyl-[acyl-carrier-protein] synthase II: 135682276.
- Hexanoyl-[acp] + Malonyl-[acyl-carrier protein] => 3-Oxooctanoyl-[acp]. Hexanoyl-[acp] + Malonyl-[acyl-carrier protein] <=> 3-Oxooctanoyl-[acp] + CO2 + Acyl-carrier protein (R04957, EC 2.3.1.179). Catalysed by 3-oxoacyl-[acyl-carrier-protein] synthase II: 135682276.
- Octanoyl-[acp] + Malonyl-[acyl-carrier protein] => 3-Oxodecanoyl-[acp]. Octanoyl-[acp] + Malonyl-[acyl-carrier protein] <=> 3-Oxodecanoyl-[acp] + CO2 + Acyl-carrier protein (R04960, EC 2.3.1.179). Catalysed by 3-oxoacyl-[acyl-carrier-protein] synthase II: 135682276.
- Decanoyl-[acp] + Malonyl-[acyl-carrier protein] => 3-Oxododecanoyl-[acp]. Decanoyl-[acp] + Malonyl-[acyl-carrier protein] <=> 3-Oxododecanoyl-[acp] + CO2 + Acyl-carrier protein (R04963, EC 2.3.1.179). Catalysed by 3-oxoacyl-[acyl-carrier-protein] synthase II: 135682276.
- Dodecanoyl-[acyl-carrier protein] + Malonyl-[acyl-carrier protein] => 3-Oxotetradecanoyl-[acp]. Dodecanoyl-[acyl-carrier protein] + Malonyl-[acyl-carrier protein] <=> 3-Oxotetradecanoyl-[acp] + CO2 + Acyl-carrier protein (R04726, EC 2.3.1.179). Catalysed by 3-oxoacyl-[acyl-carrier-protein] synthase II: 135682276.
- Tetradecanoyl-[acp] + Malonyl-[acyl-carrier protein] => 3-Oxohexadecanoyl-[acp]. Tetradecanoyl-[acp] + Malonyl-[acyl-carrier protein] <=> 3-Oxohexadecanoyl-[acp] + CO2 + Acyl-carrier protein (R04968, EC 2.3.1.179). Catalysed by 3-oxoacyl-[acyl-carrier-protein] synthase II: 135682276.
- Hexadecanoic acid => Palmitoyl-CoA. ATP + Hexadecanoic acid + CoA <=> AMP + Palmitoyl-CoA + Diphosphate (R01280, EC 6.2.1.3). Catalysed by long-chain-fatty-acid---CoA ligase: 135684389, 135685815; long-chain-fatty-acid---CoA ligase: 135687239.
- Acyl-[acyl-carrier protein] + Malonyl-[acyl-carrier protein] => 3-Oxoacyl-[acyl-carrier protein]. Acyl-[acyl-carrier protein] + Malonyl-[acyl-carrier protein] <=> 3-Oxoacyl-[acyl-carrier protein] + CO2 + Acyl-carrier protein (R02768, EC 2.3.1.179). Catalysed by 3-oxoacyl-[acyl-carrier-protein] synthase II: 135682276.
- Hexadecanoyl-[acp] + Malonyl-[acyl-carrier protein] => 3-Oxostearoyl-[acp]. Hexadecanoyl-[acp] + Malonyl-[acyl-carrier protein] <=> 3-Oxostearoyl-[acp] + Acyl-carrier protein + CO2 (R07762, EC 2.3.1.179). Catalysed by 3-oxoacyl-[acyl-carrier-protein] synthase II: 135682276.
- Long-chain fatty acid => Long-chain acyl-CoA. ATP + Long-chain fatty acid + CoA <=> AMP + Diphosphate + Long-chain acyl-CoA (R00390, EC 6.2.1.3). Catalysed by long-chain-fatty-acid---CoA ligase: 135684389, 135685815; long-chain-fatty-acid---CoA ligase: 135687239.

## Modules complete in this genome
- beta-Oxidation, acyl-CoA synthesis (M00086)
